Organism: Populus trichocarpa
Source: PlantGSEA

Genes (2):
- Potri.009G150600
- Potri.004G189900

Gene list: KEGG_UDP-APIOSE/XYLOSE_SYNTHASE
UDP-apiose/xylose synthase
